EMBL GEMs Luminiphilus syltensis NOR5 1B: Methionine Metabolism
Organism: Luminiphilus syltensis NOR5 1B
13 reactions and 11 genes.
The model file names no subsystems; reactions are grouped by the subsystem or pathway that their identifiers have in BiGG, VMH, KEGG or MetaCyc, so a group may be only a fragment of its pathway.

1. Adenosylhomocysteinase (AHCi), EC 3.3.1.1
   S-Adenosyl-L-homocysteine + H2O ⇌ Adenosine + L-Homocysteine  (cytosol)
   Genes: WP_009019652.1

2. Methionine synthase (METS), EC 2.1.1.13
   5-Methyltetrahydrofolate + L-Homocysteine → H+ + L-Methionine + 5,6,7,8-Tetrahydrofolate  (cytosol)
   Genes: WP_040482078.1

3. Methionine adenosyltransferase (METAT), EC 2.5.1.6
   ATP + H2O + L-Methionine → S-Adenosyl-L-methionine + Phosphate + Diphosphate  (cytosol)
   Genes: WP_009019174.1

4. Methionine g lyase (METGL), EC 4.4.1.11
   H2O + L-Methionine → 2-Oxobutanoate + Ammonium + Methanethiol  (cytosol)
   Genes: WP_009019868.1

5. Methionine oxidation (spontaneous) (METOX1s)
   Hydrogen peroxide + L-Methionine → H2O + L-Methionine Sulfoxide  (cytosol)
   Genes: none (spontaneous)

6. L-methionine-S-oxide reductase (METSOXR1), EC 1.8.4.14
   L-Methionine Sulfoxide + Reduced thioredoxin → H2O + L-Methionine + Oxidized thioredoxin  (cytosol)
   Genes: (WP_009019129.1 and WP_009021348.1) or (WP_009020318.1 and WP_009021348.1)

7. Methionine oxidation 2 (spontaneous) (METOX2s)
   Hydrogen peroxide + L-Methionine → H2O + L-methionine-R-sulfoxide  (cytosol)
   Genes: none (spontaneous)

8. L-methionine-R-sulfoxide reductase (METSOXR2), EC 1.8.4.14
   L-methionine-R-sulfoxide + Reduced thioredoxin → H2O + L-Methionine + Oxidized thioredoxin  (cytosol)
   Genes: WP_040482103.1 or (WP_009019129.1 and WP_040482103.1) or (WP_009020318.1 and WP_040482103.1)

9. METS (METS_1), EC 2.1.1.13
   5-Methyltetrahydrofolate + L-Homocysteine → L-Methionine + 5,6,7,8-Tetrahydrofolate  (cytosol)
   Genes: WP_040482078.1

10. Cystathionine b-lyase (CYSTL), EC 4.4.1.8
   L-Cystathionine + H2O → L-Homocysteine + Ammonium + Pyruvate  (cytosol)
   Genes: WP_009019868.1

11. Homoserine O trans acetylase (HSERTA), EC 2.3.1.31
   Acetyl-CoA + L-Homoserine ⇌ CoA + O Acetyl L homoserine  (cytosol)
   Genes: WP_009019246.1 and WP_040482338.1

12. O acetylhomoserine  thiol  lyase (AHSERL2), EC 2.5.1.49
   Hydrogen sulfide + O Acetyl L homoserine → Acetate + H+ + L-Homocysteine  (cytosol)
   Genes: WP_009020225.1

13. Homoserine O-succinyltransferase (HSST), EC 2.3.1.46
   L-Homoserine + Succinyl-CoA → CoA + O-Succinyl-L-homoserine  (cytosol)

Genes: WP_009019652.1, WP_009020225.1, WP_009019868.1, WP_009019246.1, WP_040482338.1, WP_009019174.1, WP_040482078.1, WP_009019129.1, WP_009021348.1, WP_009020318.1, WP_040482103.1